Solute transport > carrier-mediated transport > CDF superfamily > CaCA family > cation:calcium cation exchanger (CCX)
Oryza sativa ssp. indica, MapMan bin assignment (PLAZA 5.0)

Identifier: 24.2.9.1.2
Parent bin: Solute transport > carrier-mediated transport > CDF superfamily > CaCA family

Genes assigned to this bin (5):
OsR498G1119414400.01, OsR498G1018781700.01, OsR498G0306702100.01, OsR498G0305327800.01, OsR498G1222139900.01
